N-acetylmuramate degradation in Leeuwenhoekiella aestuarii

Class: Amino-sugar metabolism. Proteins placed by automatic annotation (unreviewed entries).

Member: N-acetylmuramic acid 6-phosphate etherase (EC 4.2.1.126). Genes: murQ (DSM04_103435, A0A4Q0NW65)
  N-acetyl-D-muramate 6-phosphate + H2O = N-acetyl-D-glucosamine 6-phosphate + (R)-lactate [RHEA:26410]
